Coenzyme metabolism > iron-sulfur cluster assembly machinery > mitochondrial ISC system > transfer phase > IscA1-IscA2 scaffold heterodimer > component IscA2
Solanum lycopersicum, MapMan bin assignment (MapMan store resource 539)

Identifier: 7.11.2.2.1.2
Parent bin: Coenzyme metabolism > iron-sulfur cluster assembly machinery > mitochondrial ISC system > transfer phase > IscA1-IscA2 scaffold heterodimer

Genes assigned to this bin (1):
- LOC101247165 (iron-sulfur assembly protein IscA-like 2, mitochondrial)
